Organism: Gimesia maris CA11, genome GCF_007747015.1 (Planctomycetota); 1 of 14 orthologous groups of one pathway present.

- ArlK, Pre-archaellin peptidase ArlK/FlaK/PibD, includes N-terminal A24 peptidase domain (COG6082): CA11_RS05495 (WP_002645914.1, 188 aa)
Not found in this genome: ArlA (COG1681), ArlJ (COG1955), ArlH (COG2874), ArlD (COG3351), ArlC (COG3352), ArlF (COG3353), ArlG (COG3354), AbfR1 (COG3355), ArnR (COG4742), ArlX (COG6090), CheF (COG2469), EarA (COG3373), TbsP (COG6084)

Pathway or system: Archaella.
